Organism: Oreocharis arfaki. Proteins placed by automatic annotation (unreviewed entries).

Sub-pathway: N-acetylputrescine from putrescine
Step 1 of 1: diamine N-acetyltransferase (EC 2.3.1.57). Genes: Sat1 (OREARF_R13661, A0A7K6KCK7)
  an alkane-alpha,omega-diamine + acetyl-CoA = an N-acetylalkane-alpha,omega-diamine + CoA + H(+) [RHEA:11116]
  spermine + acetyl-CoA = N(1)-acetylspermine + CoA + H(+) [RHEA:33099]
  spermidine + acetyl-CoA = N(1)-acetylspermidine + CoA + H(+) [RHEA:28150]

Pathway: putrescine degradation (amine and polyamine degradation) in Oreocharis arfaki.
